Pathway: Terpenoid backbone biosynthesis - Lonsdalea britannica
KEGG pathway lbq00900
Organism: Lonsdalea britannica (Prokaryotes > Bacteria > Enterobacteria > Lonsdalea)
Genes are placed on KEGG's reference pathway by orthology. The organism may not use every step.
Class: Metabolism > Metabolism of terpenoids and polyketides

Terpenoids, also known as isoprenoids, are a large class of natural products consisting of isoprene (C5) units. There are two biosynthetic pathways, the mevalonate pathway and the non-mevalonate pathway or the MEP/DOXP pathway, for the terpenoid building blocks: isopentenyl diphosphate (IPP) and dimethylallyl diphosphate (DMAPP). The action of prenyltransferases then generates higher-order building blocks: geranyl diphosphate (GPP), farsenyl diphosphate (FPP), and geranylgeranyl diphosphate (GGPP), which are the precursors of monoterpenoids (C10), sesquiterpenoids (C15), and diterpenoids (C20), respectively. Condensation of these building blocks gives rise to the precursors of sterols (C30) and carotenoids (C40). The MEP/DOXP pathway is absent in higher animals and fungi, but in green plants the MEP/DOXP and mevalonate pathways co-exist in separate cellular compartments. The MEP/DOXP pathway, operating in the plastids, is responsible for the formation of essential oil monoterpenes and linalyl acetate, some sesquiterpenes, diterpenes, and carotenoids and phytol. The mevalonate pathway, operating in the cytosol, gives rise to triterpenes, sterols, and most sesquiterpenes.

C5 isoprenoid biosynthesis, non-mevalonate pathway (module M00096, complete in this genome):
Step 1: D-Glyceraldehyde 3-phosphate + Pyruvate <=> 1-Deoxy-D-xylulose 5-phosphate. Pyruvate + D-Glyceraldehyde 3-phosphate <=> 1-Deoxy-D-xylulose 5-phosphate + CO2 (R05636, EC 2.2.1.7). Catalysed by 1-deoxy-D-xylulose-5-phosphate synthase: CKQ53_09605.
Step 2: 1-Deoxy-D-xylulose 5-phosphate => 2-C-Methyl-D-erythritol 4-phosphate. 2-C-Methyl-D-erythritol 4-phosphate + NADP+ <=> 1-Deoxy-D-xylulose 5-phosphate + NADPH + H+ (R05688, EC 1.1.1.267). Catalysed by 1-deoxy-D-xylulose-5-phosphate reductoisomerase: CKQ53_09200.
Step 3: 2-C-Methyl-D-erythritol 4-phosphate => 4-(Cytidine 5'-diphospho)-2-C-methyl-D-erythritol. 2-C-Methyl-D-erythritol 4-phosphate + CTP <=> 4-(Cytidine 5'-diphospho)-2-C-methyl-D-erythritol + Diphosphate (R05633, EC 2.7.7.60). Catalysed by 2-C-methyl-D-erythritol 4-phosphate cytidylyltransferase: CKQ53_01750.
Step 4: 4-(Cytidine 5'-diphospho)-2-C-methyl-D-erythritol => 2-Phospho-4-(cytidine 5'-diphospho)-2-C-methyl-D-erythritol. 4-(Cytidine 5'-diphospho)-2-C-methyl-D-erythritol + ATP <=> 2-Phospho-4-(cytidine 5'-diphospho)-2-C-methyl-D-erythritol + ADP (R05634, EC 2.7.1.148). Catalysed by 4-diphosphocytidyl-2-C-methyl-D-erythritol kinase: CKQ53_13940.
Step 5: 2-Phospho-4-(cytidine 5'-diphospho)-2-C-methyl-D-erythritol => 2-C-Methyl-D-erythritol 2,4-cyclodiphosphate. 2-Phospho-4-(cytidine 5'-diphospho)-2-C-methyl-D-erythritol <=> 2-C-Methyl-D-erythritol 2,4-cyclodiphosphate + CMP (R05637, EC 4.6.1.12). Catalysed by 2-C-methyl-D-erythritol 2,4-cyclodiphosphate synthase: CKQ53_01745.
Step 6: 2-C-Methyl-D-erythritol 2,4-cyclodiphosphate => 1-Hydroxy-2-methyl-2-butenyl 4-diphosphate. 2-C-Methyl-D-erythritol 2,4-cyclodiphosphate + 2 Reduced ferredoxin <=> 1-Hydroxy-2-methyl-2-butenyl 4-diphosphate + H2O + 2 Oxidized ferredoxin (R08689, EC 1.17.7.1). Catalysed by (E)-4-hydroxy-3-methylbut-2-enyl-diphosphate synthase: CKQ53_17720. Alternatively: 1-Hydroxy-2-methyl-2-butenyl 4-diphosphate + H2O + Oxidized flavodoxin <=> 2-C-Methyl-D-erythritol 2,4-cyclodiphosphate + Reduced flavodoxin (R10859, EC 1.17.7.3). Catalysed by (E)-4-hydroxy-3-methylbut-2-enyl-diphosphate synthase: CKQ53_17720.
Step 7: 1-Hydroxy-2-methyl-2-butenyl 4-diphosphate => Isopentenyl diphosphate. 1-Hydroxy-2-methyl-2-butenyl 4-diphosphate + 2 Reduced ferredoxin + 2 H+ <=> Isopentenyl diphosphate + 2 Oxidized ferredoxin + H2O (R05884, EC 1.17.7.4). Catalysed by 4-hydroxy-3-methylbut-2-en-1-yl diphosphate reductase: CKQ53_02695.
Step 8: Isopentenyl diphosphate <=> Dimethylallyl diphosphate (R01123, EC 5.3.3.2). Catalysed by isopentenyl-diphosphate Delta-isomerase: CKQ53_05280, CKQ53_11090.

C10-C20 isoprenoid biosynthesis, bacteria (module M00364, complete in this genome):
Step 1: Dimethylallyl diphosphate + Isopentenyl diphosphate => Geranyl diphosphate. Dimethylallyl diphosphate + Isopentenyl diphosphate <=> Diphosphate + Geranyl diphosphate (R01658, EC 2.5.1.1). Catalysed by farnesyl diphosphate synthase: CKQ53_05295, CKQ53_09610.
Step 2: Geranyl diphosphate + Isopentenyl diphosphate => trans,trans-Farnesyl diphosphate. Geranyl diphosphate + Isopentenyl diphosphate <=> Diphosphate + trans,trans-Farnesyl diphosphate (R02003, EC 2.5.1.10). Catalysed by farnesyl diphosphate synthase: CKQ53_05295, CKQ53_09610.
Step 3: trans,trans-Farnesyl diphosphate + Isopentenyl diphosphate => Geranylgeranyl diphosphate. Reaction R02061. No gene is listed for this step.

Further reactions:
* trans-Anhydromevalonate 5-phosphate => Isopentenyl phosphate. trans-Anhydromevalonate 5-phosphate <=> Isopentenyl phosphate + CO2 (R12895, EC 4.1.1.126). Catalysed by flavin prenyltransferase: CKQ53_11105, CKQ53_16860.
* 1-Hydroxy-2-methyl-2-butenyl 4-diphosphate => Dimethylallyl diphosphate. Dimethylallyl diphosphate + 2 Oxidized ferredoxin + H2O <=> 1-Hydroxy-2-methyl-2-butenyl 4-diphosphate + 2 Reduced ferredoxin + 2 H+ (R08210, EC 1.17.7.4). Catalysed by 4-hydroxy-3-methylbut-2-en-1-yl diphosphate reductase: CKQ53_02695.
* trans,trans-Farnesyl diphosphate => di-trans,poly-cis-Undecaprenyl diphosphate. trans,trans-Farnesyl diphosphate + 8 Isopentenyl diphosphate <=> di-trans,poly-cis-Undecaprenyl diphosphate + 8 Diphosphate (R06447, EC 2.5.1.31). Catalysed by undecaprenyl diphosphate synthase: CKQ53_09205.
* trans,trans-Farnesyl diphosphate => all-trans-Octaprenyl diphosphate. trans,trans-Farnesyl diphosphate + 5 Isopentenyl diphosphate <=> all-trans-Octaprenyl diphosphate + 5 Diphosphate (R09248, EC 2.5.1.90). Catalysed by octaprenyl-diphosphate synthase: CKQ53_07850.

Modules complete in this genome:
* C10-C20 isoprenoid biosynthesis, bacteria (M00364)
* C5 isoprenoid biosynthesis, non-mevalonate pathway (M00096)
